Alanine, aspartate and glutamate metabolism in Picosynechococcus sp. PCC 7002
Subsystem of KBase model GCF_000019485.1, a genome-scale metabolic model of Picosynechococcus sp. PCC 7002. It holds 14 reactions and 18 genes.
The model file names no subsystems; reactions are grouped by the subsystem or pathway that their identifiers have in BiGG, VMH, KEGG or MetaCyc, so a group may be only a fragment of its pathway.

1. L-Aspartic acid:oxygen oxidoreductase (deaminating) (rxn00262_c0), EC 1.4.3.16, 1.4.3.2
   H2O + O2 + L-Aspartate → NH3 + H2O2 + Oxaloacetate  (cytosol)
   Genes: SYNPCC7002_RS01485
   KEGG R00357

2. L-Aspartate:2-oxoglutarate aminotransferase (rxn00260_c0), EC 2.6.1.1
   2-Oxoglutarate + L-Aspartate ⇌ L-Glutamate + Oxaloacetate  (cytosol)
   Genes: SYNPCC7002_RS02540 and SYNPCC7002_RS01445
   KEGG R00355

3. L-glutamine:D-fructose-6-phosphate isomerase (deaminating) (rxn00555_c0), EC 2.6.1.16
   L-Glutamine + D-fructose-6-phosphate ⇌ L-Glutamate + D-Glucosamine phosphate  (cytosol)
   Genes: SYNPCC7002_RS05735
   KEGG R00768

4. (S)-1-pyrroline-5-carboxylate:NAD+ oxidoreductase (rxn00503_c0), EC 1.5.1.12
   2 H2O + NAD + 1-Pyrroline-5-carboxylate ⇌ NADH + L-Glutamate + H+  (cytosol)
   Genes: SYNPCC7002_RS05355 and SYNPCC7002_RS05340
   KEGG R00707

5. L-Glutamate:ammonia ligase (ADP-forming) (rxn00187_c0), EC 6.3.1.2
   ATP + NH3 + L-Glutamate → ADP + Phosphate + L-Glutamine + H+  (cytosol)
   Genes: SYNPCC7002_RS01220 or SYNPCC7002_RS08165
   KEGG R00253

6. L-Glutamine amidohydrolase (rxn00189_c0), EC 3.5.1.2, 3.5.1.38, 6.3.5.4
   H2O + L-Glutamine → NH3 + L-Glutamate  (cytosol)
   Genes: SYNPCC7002_RS08940
   KEGG R00256

7. L-Glutamate:NADP+ oxidoreductase (deaminating) (rxn00184_c0), EC 1.4.1.3, 1.4.1.4
   H2O + NADP + L-Glutamate ⇌ NADPH + NH3 + 2-Oxoglutarate + H+  (cytosol)
   Genes: SYNPCC7002_RS03865
   KEGG R00248

8. L-Glutamate:NADP+ oxidoreductase (transaminating) (rxn00085_c0), EC 1.4.1.13
   NADP + 2 L-Glutamate ⇌ NADPH + 2-Oxoglutarate + L-Glutamine + H+  (cytosol)
   Genes: SYNPCC7002_RS13440
   KEGG R00114

9. L-Alanine:glyoxylate aminotransferase (rxn00272_c0), EC 2.6.1.44
   L-Alanine + Glyoxalate ⇌ Pyruvate + Glycine  (cytosol)
   Genes: SYNPCC7002_RS00880
   KEGG R00369

10. L-Alanine:NAD+ oxidoreductase (deaminating) (rxn00278_c0), EC 1.4.1.1
   H2O + NAD + L-Alanine ⇌ NADH + NH3 + Pyruvate + H+  (cytosol)
   Genes: SYNPCC7002_RS13715
   KEGG R00396

11. Succinate-semialdehyde:NAD+ oxidoreductase (rxn00508_c0), EC 1.2.1.16, 1.2.1.24
   H2O + NAD + 4-Oxobutanoate → NADH + Succinate + 2 H+  (cytosol)
   Genes: SYNPCC7002_RS13695
   KEGG R00713

12. L-Citrulline:L-aspartate ligase (AMP-forming) (rxn01434_c0), EC 6.3.4.5
   ATP + L-Aspartate + Citrulline ⇌ PPi + AMP + 2 H+ + L-Argininosuccinate  (cytosol)
   Genes: SYNPCC7002_RS13865
   KEGG R01954

13. 2-(Nomega-L-arginino)succinate arginine-lyase (fumarate-forming) (rxn00802_c0), EC 4.3.2.1
   L-Argininosuccinate ⇌ L-Arginine + Fumarate  (cytosol)
   Genes: SYNPCC7002_RS15045 and SYNPCC7002_RS15010 and SYNPCC7002_RS12340
   KEGG R01086

14. L-Aspartate:ammonia ligase (AMP-forming) (rxn00340_c0), EC 6.3.1.1, 6.3.5.4
   ATP + NH3 + L-Aspartate → PPi + AMP + 2 H+ + L-Asparagine  (cytosol)
   KEGG R00483